1-deoxy-D-xylulose 5-phosphate biosynthesis in Xanthomonas hortorum pv. vitians

Class: Metabolic intermediate biosynthesis. Proteins placed by automatic annotation (unreviewed entries).

Sub-pathway: 1-deoxy-D-xylulose 5-phosphate from D-glyceraldehyde 3-phosphate and pyruvate
Step 1 of 1: 1-deoxy-D-xylulose-5-phosphate synthase (EC 2.2.1.7). Genes: dxs (CFBP498_26160, A0A6V7DQJ7)
  D-glyceraldehyde 3-phosphate + pyruvate + H(+) = 1-deoxy-D-xylulose 5-phosphate + CO2 [RHEA:12605]
